Carbohydrate-active enzymes of one genome, by CAZy family (locus or protein name [GenBank protein]).
Glycoside Hydrolases (GH) in 30 proteins; GlycosylTransferases (GT) in 35 proteins; Polysaccharide Lyases (PL) in 6 proteins; Carbohydrate Esterases (CE) in 4 proteins; Auxiliary Activitys (AA) in 1 proteins; Carbohydrate-Binding Modules (CBM) in 9 proteins

GH3
  CD58_07240 [AHL32696.1]
  CD58_09735 [AHL33164.1]
GH13
  CD58_19900 [AHL34999.1]
  CD58_19905 [AHL35000.1]
  CD58_05570 [AHL32388.1]
  CD58_13345 [AHL33821.1]
GH15
  CD58_20700 [AHL35141.1]
GH19
  CD58_06325 [AHL32527.1]
GH23
  CD58_24095 [AHL35760.1]
  CD58_08880 [AHL33000.1]
  CD58_09665 [AHL33151.1]
  CD58_15815 [AHL34286.1]
GH23+CBM50+CBM50
  CD58_12715 [AHL33701.1]
GH32
  CD58_15220 [AHL34176.1]
GH37
  CD58_17040 (TreA) [AHL34496.1]
GH68
  CD58_26170 [AHL36136.1]
GH73
  CD58_08125 [AHL32859.1]
GH88
  CD58_15590 [AHL34243.1]
GH102
  CD58_27700 [AHL36421.1]
GH103
  CD58_25975 [AHL36101.1]
  CD58_25935 [AHL36095.1]
GH186
  CD58_01915 [AHL31725.1]
  CD58_05730 (MdoD) [AHL32418.1]
GHnc
  CD58_19190 [AHL34871.1]
  CD58_21360 [AHL35262.1]
  CD58_25970 [AHL36100.1]
GT2
  CD58_01920 [AHL31726.1]
  CD58_08180 [AHL32870.1]
  CD58_00660 [AHL31502.1]
  CD58_10415 [AHL33279.1]
  CD58_02300 [AHL31798.1]
  CD58_24310 [AHL35799.1]
  CD58_14560 [AHL34056.1]
  CD58_02575 [AHL31848.1]
  CD58_10420 [AHL33280.1]
  CD58_23925 [AHL35728.1]
GT2+GT2
  CD58_08140 [AHL32862.1]
GT4
  CD58_02550 [AHL31843.1]
  CD58_23635 [AHL35681.1]
  CD58_02520 [AHL31838.1]
  CD58_02570 [AHL31847.1]
  CD58_04745 [AHL32237.1]
  CD58_08765 [AHL32980.1]
  CD58_10430 [AHL33282.1]
GT5
  CD58_13360 [AHL33823.1]
GT9
  CD58_02510 [AHL31836.1]
  CD58_02515 [AHL31837.1]
GT19
  CD58_06115 [AHL32490.1]
GT28
  CD58_24465 (MurG) [AHL35830.1]
GT30
  CD58_02655 [AHL31861.1]
GT35
  CD58_01785 [AHL31700.1]
GT51
  CD58_28010 (MtgA) [AHL36479.1]
  CD58_02090 [AHL31756.1]
  CD58_25115 [AHL35946.1]
GT104
  CD58_08975 [AHL33017.1]
GT119
  CD58_24470 [AHL35831.1]
  CD58_25980 [AHL36102.1]
GT121
  CD58_10425 [AHL33281.1]
GTnc
  CD58_08195 [AHL32873.1]
  CD58_08730 [AHL32976.1]
  CD58_13720 [AHL33892.1]
PL5
  CD58_24340 (AlgL) [AHL35805.1]
PL7
  CD58_11340 [AHL33455.1]
  CD58_27620 [AHL36407.1]
  CD58_27610 [AHL36405.1]
  CD58_16625 [AHL34422.1]
  CD58_27615 [AHL36406.1]
CE4
  CD58_22090 [AHL35397.1]
CE4+GH153
  CD58_00655 (PgaB) [AHL31501.1]
CE9
  CD58_24065 [AHL35754.1]
CE11
  CD58_24435 [AHL35824.1]
AA10+CBM73
  CD58_02150 [AHL31768.1]
CBM48+GH13
  CD58_13335 [AHL33819.1]
  CD58_19895 [AHL34998.1]
  CD58_13355 [AHL33822.1]
CBM50
  CD58_00380 [AHL31451.1]
  CD58_01400 [AHL31632.1]
  CD58_02800 [AHL31889.1]
  CD58_06205 [AHL32506.1]

The entry described above is Pseudomonas brassicacearum DF41.